Organism: Aminivibrio pyruvatiphilus. Proteins placed by automatic annotation (unreviewed entries).

Sub-pathway: 5-aminolevulinate from L-glutamyl-tRNA(Glu)
Step 1 of 2: glutamyl-tRNA reductase (EC 1.2.1.70). Genes: hemA (C8D99_10114, A0A4R8MG09)
  (S)-4-amino-5-oxopentanoate + tRNA(Glu) + NADP(+) = L-glutamyl-tRNA(Glu) + NADPH + H(+) [RHEA:12344]
Step 2 of 2: glutamate-1-semialdehyde 2,1-aminomutase (EC 5.4.3.8). Genes: hemL (C8D99_1019, A0A4R8MH36)
  (S)-4-amino-5-oxopentanoate = 5-aminolevulinate [RHEA:14265]

Sub-pathway: coproporphyrinogen-III from 5-aminolevulinate
Step 1 of 4: porphobilinogen synthase (EC 4.2.1.24). Genes: C8D99_10110 (A0A4R8MLK1)
  2 5-aminolevulinate = porphobilinogen + 2 H2O + H(+) [RHEA:24064]

Pathway: protoporphyrin-IX biosynthesis (porphyrin-containing compound metabolism) in Aminivibrio pyruvatiphilus.
